Ligand: NTM
Organism: Ovis aries

Receptors in cell-cell communication lists:
1. NTM: listed by ConnectomeDB2025; inferred from the human pair; PMID 30956130, 9801370